# Secondary Metabolites: Isoprenoid Biosynthesis (Nonmevalonate Pathway) (SMP0450074)

Organism: Acetomicrobium hydrogeniformans
Category: Metabolite Pathway / Metabolic
Propagated by homology from SMP0000991

## Summary
The biosynthesis of isoprenoids starts with a D-glyceraldehyde 3-phosphate interacting with a hydrogen ion through a 1-deoxyxylulose-5-phosphate synthase resulting in a carbon dioxide and 1-Deoxy-D-xylulose. The latter compound then interacts with a hydrogen ion through a NADPH driven 1-deoxy-D-xylulose 5-phosphate reductoisomerase resulting in a NADP and a 2-C-methyl-D-erythritol 4-phosphate. The latter compound then interacts with a cytidine triphosphate and a hydrogen ion through a 4-diphosphocytidyl-2C-methyl-D-erythritol synthase resulting in a pyrophosphate and a 4-(cytidine 5'-diphospho)-2-C-methyl-D-erythritol. The latter compound is then phosphorylated through an ATP driven 4-diphosphocytidyl-2-C-methylerythritol kinase resulting in a release of an ADP, a hydrogen ion and a 2-phospho-4-(cytidine 5'-diphospho)-2-C-methyl-D-erythritol. The latter compound then interacts with a 2C-methyl-D-erythritol 2,4-cyclodiphosphate synthase resulting in the release of a 2-C-methyl-D-erythritol-2,4-cyclodiphosphate resulting in the release of a cytidine monophosphate and 2-C-methyl-D-erythritol-2,4-cyclodiphosphate. The latter compound then interacts with a reduced flavodoxin through a 1-hydroxy-2-methyl-2-(E)-butenyl 4-diphosphate synthase resulting in the release of a water molecule, a hydrogen ion, an oxidized flavodoxin and a 1-hydroxy-2-methyl-2-(E)-butenyl 4-diphosphate. The compound 1-hydroxy-2-methyl-2-(E)-butenyl 4-diphosphate can interact with an NADPH,a hydrogen ion through a 1-hydroxy-2-methyl-2-(E)-butenyl 4-diphosphate reductase resulting in a NADP, a water molecule and either a Dimethylallylpyrophosphate or a Isopentenyl pyrophosphate. These two last compounds can be are isomers that can be produced through a isopentenyl diphosphate isomerase. Dimethylallylpyrophosphate interacts with the isopentenyl pyrophosphate through a geranyl diphosphate synthase / farnesyl diphosphate synthase resulting in a pyrophosphate and a geranyl--PP. The latter compound interacts with a Isopentenyl pyrophosphate through a geranyl diphosphate synthase / farnesyl diphosphate synthase resulting in the release of a pyrophosphate and a farnesyl pyrophosphate. The latter compound interacts with isopentenyl pyrophosphate either through a undecaprenyl diphosphate synthase resulting in a release of a pyrophosphate and a di-trans,octa-cis-undecaprenyl diphosphate or through a octaprenyl diphosphate synthase resulting in a pyrophosphate and an octaprenyl diphosphate

## Reactions among these elements
1. NADPH + Hydrogen Ion + 1-Deoxy-D-xylulose 5-phosphate => NADP + 2-C-methyl-D-erythritol 4-phosphate; catalysed by 1-deoxy-D-xylulose 5-phosphate reductoisomerase
2. 2-C-Methyl-D-erythritol 4-phosphate <=> 1-Deoxy-D-xylulose 5-phosphate; catalysed by 1-deoxy-D-xylulose 5-phosphate reductoisomerase

## Proteins
1-deoxy-D-xylulose-5-phosphate synthase; 1-deoxy-D-xylulose 5-phosphate reductoisomerase; 2-C-methyl-D-erythritol 2,4-cyclodiphosphate synthase; 4-diphosphocytidyl-2-C-methyl-D-erythritol kinase; 4-hydroxy-3-methylbut-2-en-1-yl diphosphate synthase (flavodoxin); 4-hydroxy-3-methylbut-2-enyl diphosphate reductase; Pyruvate dehydrogenase

## Genes in the diagram
dxs, dxr, ispF, ispE, ispG, ispH, HMPREF1705_03750

## Compounds and other labels in the diagram
1-Deoxy-D-xylulose 5-phosphate; 1-hydroxy-2-methyl-2-(E)-butenyl 4-diphosphate;  2-C-Methyl-D-erythritol-2,4-cyclodiphosphate; 2-C-methyl-D-erythritol 2,4-cyclodiphosphate synthase; 2-C-methyl-D-erythritol 4-phosphate; 2-phospho-4-(cytidine 5'-diphospho)-2-C-methyl-D-erythritol; 4-(cytidine 5'-diphospho)-2-C-methyl-D-erythritol; 4Fe-4S; Adenosine diphosphate; Adenosine triphosphate; an oxidized flavodoxin; a reduced flavodoxin; Carbon dioxide; Cobalt; Cytidine monophosphate; Cytidine triphosphate; D-Glyceraldehyde 3-phosphate; Dimethylallylpyrophosphate; FAD; Hydrogen Ion; Isopentenyl pyrophosphate; Magnesium; Manganese; NADH; NADP; NADPH; Phosphate; Pyrophosphate; Water; Zinc (II) ion